Organism: Zavarzinia compransoris. Proteins placed by automatic annotation (unreviewed entries).

Member: cellulose synthase (UDP-forming) (EC 2.4.1.12). Genes: bcsA (DKG75_10820, A0A317E1K3)
  [(1->4)-beta-D-glucosyl](n) + UDP-alpha-D-glucose = [(1->4)-beta-D-glucosyl](n+1) + UDP + H(+) [RHEA:19929]
Other members. Genes: DKG75_10815 (A0A317E1H3)

Pathway: bacterial cellulose biosynthesis (glycan metabolism) in Zavarzinia compransoris.
